Protoporphyrin-IX biosynthesis in Legionella beliardensis

Class: Porphyrin-containing compound metabolism. Proteins placed by automatic annotation (unreviewed entries).

Sub-pathway: 5-aminolevulinate from L-glutamyl-tRNA(Glu)
Step 1 of 2: glutamyl-tRNA reductase (EC 1.2.1.70). Genes: hemA (NCTC13315_02015, A0A378I3N3)
  (S)-4-amino-5-oxopentanoate + tRNA(Glu) + NADP(+) = L-glutamyl-tRNA(Glu) + NADPH + H(+) [RHEA:12344]
Step 2 of 2: glutamate-1-semialdehyde 2,1-aminomutase (EC 5.4.3.8). Genes: hemL (NCTC13315_01652, A0A378I1Q7)
  (S)-4-amino-5-oxopentanoate = 5-aminolevulinate [RHEA:14265]

Sub-pathway: coproporphyrinogen-III from 5-aminolevulinate
Step 1 of 4: porphobilinogen synthase (EC 4.2.1.24). Genes: hemB (NCTC13315_02050, A0A378I2T7)
  2 5-aminolevulinate = porphobilinogen + 2 H2O + H(+) [RHEA:24064]
Step 2 of 4: hydroxymethylbilane synthase (EC 2.5.1.61). Genes: hemC (NCTC13315_02439, A0A378I4F3)
  4 porphobilinogen + H2O = hydroxymethylbilane + 4 NH4(+) [RHEA:13185]
Step 3 of 4: uroporphyrinogen-III synthase (EC 4.2.1.75). Genes: NCTC13315_02440 (A0A378IC59)
  hydroxymethylbilane = uroporphyrinogen III + H2O [RHEA:18965]
Step 4 of 4: uroporphyrinogen decarboxylase (EC 4.1.1.37). Genes: hemE (NCTC13315_00621, A0A378HYW1)
  uroporphyrinogen III + 4 H(+) = coproporphyrinogen III + 4 CO2 [RHEA:19865]

Sub-pathway: protoporphyrinogen-IX from coproporphyrinogen-III (O2 route)
Step 1 of 1: coproporphyrinogen oxidase (EC 1.3.3.3). Genes: hemF (NCTC13315_01264, A0A378I202)
  coproporphyrinogen III + O2 + 2 H(+) = protoporphyrinogen IX + 2 CO2 + 2 H2O [RHEA:18257]

Sub-pathway: protoporphyrin-IX from protoporphyrinogen-IX
Step 1 of 1. Genes: NCTC13315_01654 (A0A378I1S2)
  protoporphyrinogen IX + 3 A = protoporphyrin IX + 3 AH2 [RHEA:62000]
